# Multi-process regulation > G-protein-dependent signalling > G-protein coupled receptor (GPCR)

Organism: Cardamine hirsuta
Source: MapMan bin assignment (PLAZA 5.0)

Genes assigned to this bin (1):
- CARHR037890

Identifier: 27.9.1
Parent bin: Multi-process regulation > G-protein-dependent signalling
